(S)-allantoin degradation in Camponotus floridanus

Class: Nitrogen metabolism. Proteins placed by automatic annotation (unreviewed entries).

Sub-pathway: allantoate from (S)-allantoin
Step 1 of 1: allantoinase (EC 3.5.2.5). Genes: EAG_14558 (E2AKK9)
  (S)-allantoin + H2O = allantoate + H(+) [RHEA:17029]
